Organism: Zea mays
Source: MapMan bin assignment (MapMan store resource 537)

Genes assigned to this bin (7):
LOC100193489 LOC100217152 csu861 LOC100279824 LOC100285073 LOC100280267 LOC107275232

MapMan bin: Cell wall organisation > cutin and suberin > cutin polyester biosynthesis > cutin synthase (CD)
Identifier: 21.9.5.2
Parent bin: Cell wall organisation > cutin and suberin > cutin polyester biosynthesis
